Pathway: Pyrimidine metabolism - Sagittula sp. MA-2
KEGG pathway sagz00240
Organism: Sagittula sp. MA-2 (Prokaryotes > Bacteria > Alphaproteobacteria > Sagittula)
Genes are placed on KEGG's reference pathway by orthology. The organism may not use every step.
Class: Metabolism > Nucleotide metabolism

## Pyrimidine degradation, uracil => beta-alanine, thymine => 3-aminoisobutanoate (module M00046, complete in this genome)
Step 1: Uracil <=> 5,6-Dihydrouracil. 5,6-Dihydrouracil + NAD+ <=> Uracil + NADH + H+ (R00977, EC 1.3.1.1). Catalysed by dihydropyrimidine dehydrogenase (NAD+) subunit PreT: QNI11_17370; dihydropyrimidine dehydrogenase (NAD+) subunit PreA: preA (QNI11_17375).
Step 2: 5,6-Dihydrouracil <=> 3-Ureidopropionate. 5,6-Dihydrouracil + H2O <=> 3-Ureidopropionate (R02269, EC 3.5.2.2). Catalysed by dihydropyrimidinase: hydA (QNI11_08770), hydA (QNI11_17410).
Step 3: 3-Ureidopropionate => beta-Alanine. 3-Ureidopropionate + H2O <=> beta-Alanine + CO2 + Ammonia (R00905, EC 3.5.1.6). Catalysed by beta-ureidopropionase / N-carbamoyl-L-amino-acid hydrolase: QNI11_06220, QNI11_17390.
Step 4: New starting compound: Thymine <=> (R)-5,6-Dihydrothymine. (R)-5,6-Dihydrothymine + NAD+ <=> Thymine + NADH + H+ (R11026, EC 1.3.1.1). Catalysed by dihydropyrimidine dehydrogenase (NAD+) subunit PreT: QNI11_17370; dihydropyrimidine dehydrogenase (NAD+) subunit PreA: preA.
Step 5: (R)-5,6-Dihydrothymine <=> (R)-3-Ureidoisobutyrate. (R)-5,6-Dihydrothymine + H2O <=> (R)-3-Ureidoisobutyrate (R03055, EC 3.5.2.2). Catalysed by dihydropyrimidinase: hydA.
Step 6: (R)-3-Ureidoisobutyrate => (R)-3-Amino-2-methylpropanoate. (R)-3-Ureidoisobutyrate + H2O <=> (R)-3-Amino-2-methylpropanoate + CO2 + Ammonia (R04666, EC 3.5.1.6). Catalysed by beta-ureidopropionase / N-carbamoyl-L-amino-acid hydrolase: QNI11_06220, QNI11_17390.

## Pyrimidine ribonucleotide biosynthesis, UMP => UDP/UTP,CDP/CTP (module M00052, complete in this genome)
Step 1: UMP <=> UDP. ATP + UMP <=> ADP + UDP (R00158, EC 2.7.4.22). Catalysed by uridylate kinase: pyrH (QNI11_11305).
Step 2: UDP <=> UTP. ATP + UDP <=> ADP + UTP (R00156, EC 2.7.4.6). Catalysed by nucleoside-diphosphate kinase: ndk (QNI11_07895).
Step 3: UTP => CTP. ATP + UTP + Ammonia <=> ADP + Orthophosphate + CTP (R00571, EC 6.3.4.2). Catalysed by CTP synthase: QNI11_14815. Alternatively: ATP + UTP + L-Glutamine + H2O <=> ADP + Orthophosphate + CTP + L-Glutamate (R00573, EC 6.3.4.2). Catalysed by CTP synthase: QNI11_14815.
Step 4: CTP <=> CDP. ATP + CDP <=> ADP + CTP (R00570, EC 2.7.4.6). Catalysed by nucleoside-diphosphate kinase: ndk.

## De novo pyrimidine biosynthesis, glutamine (+ PRPP) => UMP (module M00051, partly present)
Step 1: L-Glutamine => Carbamoyl phosphate. 2 ATP + L-Glutamine + HCO3- + H2O <=> 2 ADP + Orthophosphate + L-Glutamate + Carbamoyl phosphate (R00575, EC 6.3.5.5). Catalysed by carbamoyl-phosphate synthase large subunit: carB (QNI11_20185); carbamoyl-phosphate synthase small subunit: carA (QNI11_07610).
Step 2: Carbamoyl phosphate => N-Carbamoyl-L-aspartate. Carbamoyl phosphate + L-Aspartate <=> Orthophosphate + N-Carbamoyl-L-aspartate (R01397, EC 2.1.3.2). Catalysed by aspartate carbamoyltransferase catalytic subunit: QNI11_18530.
Step 3: N-Carbamoyl-L-aspartate <=> (S)-Dihydroorotate. (S)-Dihydroorotate + H2O <=> N-Carbamoyl-L-aspartate (R01993, EC 3.5.2.3). Catalysed by dihydroorotase: pyrC (QNI11_08275), pyrC (QNI11_18540), QNI11_23320.
Step 4: (S)-Dihydroorotate <=> Orotate. (S)-Dihydroorotate + Quinone <=> Orotate + Hydroquinone (R01868, EC 1.3.5.2). Catalysed by dihydroorotate dehydrogenase: QNI11_02840.
Step 5: Orotate + 5-Phospho-alpha-D-ribose 1-diphosphate <=> Orotidine 5'-phosphate. Orotidine 5'-phosphate + Diphosphate <=> Orotate + 5-Phospho-alpha-D-ribose 1-diphosphate (R01870, EC 2.4.2.10). Catalysed by orotate phosphoribosyltransferase: QNI11_08255.
Step 6: Orotidine 5'-phosphate => UMP. Orotidine 5'-phosphate <=> UMP + CO2 (R00965, EC 4.1.1.23). Catalysed by orotidine-5'-phosphate decarboxylase: pyrF (QNI11_20285).

## Pyrimidine deoxyribonucleotide biosynthesis, UDP => dTTP (module M00938, partly present)
Step 1: UDP => dUDP. dUDP + Thioredoxin disulfide + H2O <=> Thioredoxin + UDP (R02018, EC 1.17.4.1). Catalysed by ribonucleoside-diphosphate reductase alpha chain: QNI11_09615, QNI11_17765.
Step 2: dUDP <=> dUTP. ATP + dUDP <=> ADP + dUTP (R02331, EC 2.7.4.6). Catalysed by nucleoside-diphosphate kinase: ndk.
Step 3: dUTP => dUMP. dUTP + H2O <=> dUMP + Diphosphate (R02100, EC 3.6.1.23). Catalysed by dUTP diphosphatase: dut (QNI11_19415).
Step 4: dUMP => dTMP. dUMP + 5,10-Methylenetetrahydrofolate <=> Dihydrofolate + dTMP (R02101, EC 2.1.1.45). Catalysed by thymidylate synthase: QNI11_01360.
Step 5: dTMP => dTDP. ATP + dTMP <=> ADP + dTDP (R02094, EC 2.7.4.9). Catalysed by dTMP kinase: tmk (QNI11_14285).
Step 6: dTDP <=> dTTP. ATP + dTDP <=> ADP + dTTP (R02093, EC 2.7.4.6). Catalysed by nucleoside-diphosphate kinase: ndk.

## Deoxyribonucleotide biosynthesis, ADP/GDP/CDP/UDP => dATP/dGTP/dCTP/dUTP (module M00053, partly present)
Step 1: ADP => dADP. dADP + Thioredoxin disulfide + H2O <=> Thioredoxin + ADP (R02017, EC 1.17.4.1). Catalysed by ribonucleoside-diphosphate reductase alpha chain: QNI11_09615, QNI11_17765.
Step 2: dADP => dATP. ATP + dADP <=> ADP + dATP (R01137, EC 2.7.4.6). Catalysed by nucleoside-diphosphate kinase: ndk.
Step 3: New starting compound: GDP => dGDP. dGDP + Thioredoxin disulfide + H2O <=> GDP + Thioredoxin (R02019, EC 1.17.4.1). Catalysed by ribonucleoside-diphosphate reductase alpha chain: QNI11_09615, QNI11_17765.
Step 4: dGDP => dGTP. ATP + dGDP <=> ADP + dGTP (R01857, EC 2.7.4.6). Catalysed by nucleoside-diphosphate kinase: ndk.
Step 5: New starting compound: CDP => dCDP. dCDP + Thioredoxin disulfide + H2O <=> Thioredoxin + CDP (R02024, EC 1.17.4.1). Catalysed by ribonucleoside-diphosphate reductase alpha chain: QNI11_09615, QNI11_17765.
Step 6: dCDP <=> dCTP. ATP + dCDP <=> ADP + dCTP (R02326, EC 2.7.4.6). Catalysed by nucleoside-diphosphate kinase: ndk.
Step 7: New starting compound: UDP => dUDP. Reaction R02018 (QNI11_09615, QNI11_17765), as in step 1 of module M00938.
Step 8: dUDP <=> dUTP. Reaction R02331 (ndk), as in step 2 of module M00938.

## Further reactions
- Uracil => UMP. UMP + Diphosphate <=> Uracil + 5-Phospho-alpha-D-ribose 1-diphosphate (R00966, EC 2.4.2.9). Catalysed by uracil phosphoribosyltransferase: upp (QNI11_03245).
- UMP => Uridine. UMP + H2O <=> Uridine + Orthophosphate (R00963, EC 3.1.3.5). Catalysed by 5'/3'-nucleotidase: surE (QNI11_08160); 5'-nucleotidase / UDP-sugar diphosphatase: QNI11_02855.
- Uracil <=> Pseudouridine 5'-phosphate. Uracil + D-Ribose 5-phosphate <=> Pseudouridine 5'-phosphate + H2O (R01055, EC 4.2.1.70). Catalysed by pseudouridylate synthase: QNI11_09905.
- dUMP => dUDP. ATP + dUMP <=> ADP + dUDP (R02098, EC 2.7.4.9). Catalysed by dTMP kinase: tmk.
- dUMP => Deoxyuridine. dUMP + H2O <=> Deoxyuridine + Orthophosphate (R02102, EC 3.1.3.5, 3.1.3.89). Catalysed by 5'/3'-nucleotidase: surE; 5'-nucleotidase: QNI11_21810; 5'-nucleotidase / UDP-sugar diphosphatase: QNI11_02855.
- Deoxyuridine => dUMP. ATP + Deoxyuridine <=> ADP + dUMP (R02099, EC 2.7.1.21). Catalysed by thymidine kinase: QNI11_00110.
- Deoxyuridine <=> Uracil. Deoxyuridine + Orthophosphate <=> Uracil + 2-Deoxy-D-ribose 1-phosphate (R02484, EC 2.4.2.4). Catalysed by thymidine phosphorylase: QNI11_03230.
- dTMP => Thymidine. dTMP + H2O <=> Thymidine + Orthophosphate (R01569, EC 3.1.3.5, 3.1.3.89). Catalysed by 5'/3'-nucleotidase: surE; 5'-nucleotidase: QNI11_21810; 5'-nucleotidase / UDP-sugar diphosphatase: QNI11_02855.
- Thymidine => dTMP. ATP + Thymidine <=> ADP + dTMP (R01567, EC 2.7.1.21). Catalysed by thymidine kinase: QNI11_00110.
- Thymidine <=> Thymine + 2-Deoxy-D-ribose 1-phosphate. Thymidine + Orthophosphate <=> Thymine + 2-Deoxy-D-ribose 1-phosphate (R01570, EC 2.4.2.4). Catalysed by thymidine phosphorylase: QNI11_03230.
- dTTP => dTMP. dTTP + H2O <=> dTMP + Diphosphate (R11323, EC 3.6.1.9, 3.6.1.-). Catalysed by nucleoside triphosphate diphosphatase: mazG (QNI11_07780); nucleoside triphosphate pyrophosphatase: QNI11_15435, QNI11_21370.
- UTP => UMP. UTP + H2O <=> UMP + Diphosphate (R00662, EC 3.6.1.9, 3.6.1.-). Catalysed by nucleoside triphosphate diphosphatase: mazG; nucleoside triphosphate pyrophosphatase: QNI11_15435, QNI11_21370.
- CTP => CMP. CTP + H2O <=> CMP + Diphosphate (R00515, EC 3.6.1.9, 3.6.1.-). Catalysed by nucleoside triphosphate diphosphatase: mazG; nucleoside triphosphate pyrophosphatase: QNI11_15435, QNI11_21370.
- Cytosine => Uracil. Cytosine + H2O <=> Uracil + Ammonia (R00974, EC 3.5.4.1). Catalysed by cytosine/creatinine deaminase: QNI11_19580.
- CMP => Cytidine. CMP + H2O <=> Cytidine + Orthophosphate (R00511, EC 3.1.3.5). Catalysed by 5'/3'-nucleotidase: surE; 5'-nucleotidase / UDP-sugar diphosphatase: QNI11_02855.
- CMP <=> CDP. ATP + CMP <=> ADP + CDP (R00512, EC 2.7.4.25). Catalysed by CMP/dCMP kinase: QNI11_01585.
- dCMP => Deoxycytidine. dCMP + H2O <=> Deoxycytidine + Orthophosphate (R01664, EC 3.1.3.5, 3.1.3.89). Catalysed by 5'/3'-nucleotidase: surE; 5'-nucleotidase: QNI11_21810; 5'-nucleotidase / UDP-sugar diphosphatase: QNI11_02855.
- dCMP <=> dCDP. ATP + dCMP <=> ADP + dCDP (R01665, EC 2.7.4.25). Catalysed by CMP/dCMP kinase: QNI11_01585.
- 2'-Deoxy-5-hydroxymethylcytidine-5'-diphosphate => 2'-Deoxy-5-hydroxymethylcytidine-5'-triphosphate. 2'-Deoxy-5-hydroxymethylcytidine-5'-diphosphate + ATP <=> 2'-Deoxy-5-hydroxymethylcytidine-5'-triphosphate + ADP (R00139, EC 2.7.4.6). Catalysed by nucleoside-diphosphate kinase: ndk.
- Deoxycytidine => Deoxyuridine. Deoxycytidine + H2O <=> Deoxyuridine + Ammonia (R02485, EC 3.5.4.5). Catalysed by cytidine deaminase: QNI11_03225.
- dCTP => dUTP. dCTP + H2O <=> dUTP + Ammonia (R02325, EC 3.5.4.13). Catalysed by dCTP deaminase: QNI11_11125.
- Cytidine => Uridine. Cytidine + H2O <=> Uridine + Ammonia (R01878, EC 3.5.4.5). Catalysed by cytidine deaminase: QNI11_03225.
- 5-Methylcytosine => Thymine. 5-Methylcytosine + H2O <=> Thymine + Ammonia (R01411, EC 3.5.4.1). Catalysed by cytosine/creatinine deaminase: QNI11_19580.
- 2',3'-Cyclic UMP => 3'-UMP. 2',3'-Cyclic UMP + H2O <=> 3'-UMP (R03538, EC 3.1.4.16). Catalysed by 2',3'-cyclic-nucleotide 2'-phosphodiesterase / 3'-nucleotidase: QNI11_03365; 2',3'-cyclic-nucleotide 2'-phosphodiesterase: QNI11_14490.
- 3'-UMP => Uridine. 3'-UMP + H2O <=> Uridine + Orthophosphate (R01877, EC 3.1.3.6). Catalysed by 2',3'-cyclic-nucleotide 2'-phosphodiesterase / 3'-nucleotidase: QNI11_03365; 5'/3'-nucleotidase: surE.
- 2',3'-Cyclic CMP => 3'-CMP. 2',3'-Cyclic CMP + H2O <=> 3'-CMP (R03929, EC 3.1.4.16). Catalysed by 2',3'-cyclic-nucleotide 2'-phosphodiesterase / 3'-nucleotidase: QNI11_03365; 2',3'-cyclic-nucleotide 2'-phosphodiesterase: QNI11_14490.
- 3'-CMP => Cytidine. 3'-CMP + H2O <=> Cytidine + Orthophosphate (R02370, EC 3.1.3.6). Catalysed by 2',3'-cyclic-nucleotide 2'-phosphodiesterase / 3'-nucleotidase: QNI11_03365; 5'/3'-nucleotidase: surE.

## Modules complete in this genome
- Pyrimidine degradation, uracil => beta-alanine, thymine => 3-aminoisobutanoate (M00046)
- Pyrimidine ribonucleotide biosynthesis, UMP => UDP/UTP,CDP/CTP (M00052)
